(R,R)-butane-2,3-diol biosynthesis in Corynebacterium genitalium ATCC 33030

Class: Polyol metabolism. Proteins placed by automatic annotation (unreviewed entries).

Sub-pathway: (R,R)-butane-2,3-diol from pyruvate
Step 2 of 3: acetolactate decarboxylase (EC 4.1.1.5). Genes: budA (HMPREF0291_10062, D7WAC3)
  (2S)-2-acetolactate + H(+) = (R)-acetoin + CO2 [RHEA:21580]
